Ligases: forming carbon-oxygen bonds (EC 6.1) in the metabolic network seed_Seed158879_1 of Staphylococcus aureus (strain N315)

- D-alanine-poly(phosphoribitol) ligase (rxn10191): 45 D-alanine + 45 ATP + Prenol-45n teichoic acid => 45 diphosphate + Prenol-45n teichoic acid-alanine substituted + 45 AMP [cytoplasm]. Genes: peg.815 and peg.816 and peg.817 and peg.818. EC 6.1.1.13
- L-glutamate:tRNA(Glu) ligase (AMP-forming) (rxn06937): ATP + L-glutamate + a tRNAglu => diphosphate + AMP + L-Glutamyl-tRNA-Glu [cytoplasm]. Genes: peg.499. EC 6.1.1.17, 6.1.1.24
